L-histidine biosynthesis in Cytobacillus dafuensis

Class: Amino-acid biosynthesis. Proteins placed by automatic annotation (unreviewed entries).

Sub-pathway: L-histidine from 5-phospho-alpha-D-ribose 1-diphosphate
Step 1 of 9: ATP phosphoribosyltransferase (EC 2.4.2.17). Genes: hisG (FSZ17_20980, A0A5B8ZDF6)
  1-(5-phospho-beta-D-ribosyl)-ATP + diphosphate = 5-phospho-alpha-D-ribose 1-diphosphate + ATP [RHEA:18473]
Step 3 of 9: phosphoribosyl-AMP cyclohydrolase (EC 3.5.4.19); phosphoribosyl-ATP diphosphatase (EC 3.6.1.31). Genes: hisI (FSZ17_20950, A0A5B8Z996)
  1-(5-phospho-beta-D-ribosyl)-5'-AMP + H2O = 1-(5-phospho-beta-D-ribosyl)-5-[(5-phospho-beta-D-ribosylamino)methylideneamino]imidazole-4-carboxamide [RHEA:20049]
  1-(5-phospho-beta-D-ribosyl)-ATP + H2O = 1-(5-phospho-beta-D-ribosyl)-5'-AMP + diphosphate + H(+) [RHEA:22828]
Step 4 of 9: 1-(5-phosphoribosyl)-5-[(5-phosphoribosylamino)methylideneamino]imidazole-4-carboxamide isomerase (EC 5.3.1.16). Genes: hisA (FSZ17_20960, A0A5B8Z8T5)
  1-(5-phospho-beta-D-ribosyl)-5-[(5-phospho-beta-D-ribosylamino)methylideneamino]imidazole-4-carboxamide = 5-[(5-phospho-1-deoxy-D-ribulos-1-ylimino)methylamino]-1-(5-phospho-beta-D-ribosyl)imidazole-4-carboxamide [RHEA:15469]
Step 5 of 9: imidazole glycerol-phosphate synthase (EC 4.3.2.10). Genes: hisF (FSZ17_20955, A0A5B8Z9E9)
  5-[(5-phospho-1-deoxy-D-ribulos-1-ylimino)methylamino]-1-(5-phospho-beta-D-ribosyl)imidazole-4-carboxamide + L-glutamine = D-erythro-1-(imidazol-4-yl)glycerol 3-phosphate + 5-amino-1-(5-phospho-beta-D-ribosyl)imidazole-4-carboxamide + L-glutamate + H(+) [RHEA:24793]
Step 5 of 9: imidazole glycerol-phosphate synthase (EC 4.3.2.10); glutaminase (EC 3.5.1.2). Genes: hisH (FSZ17_20965, A0A5B8ZBA7)
  5-[(5-phospho-1-deoxy-D-ribulos-1-ylimino)methylamino]-1-(5-phospho-beta-D-ribosyl)imidazole-4-carboxamide + L-glutamine = D-erythro-1-(imidazol-4-yl)glycerol 3-phosphate + 5-amino-1-(5-phospho-beta-D-ribosyl)imidazole-4-carboxamide + L-glutamate + H(+) [RHEA:24793]
  L-glutamine + H2O = L-glutamate + NH4(+) [RHEA:15889]
Step 6 of 9: imidazoleglycerol-phosphate dehydratase (EC 4.2.1.19). Genes: hisB (FSZ17_20970, A0A5B8Z995)
  D-erythro-1-(imidazol-4-yl)glycerol 3-phosphate = 3-(imidazol-4-yl)-2-oxopropyl phosphate + H2O [RHEA:11040]
Step 7 of 9: histidinol-phosphate transaminase (EC 2.6.1.9). Genes: hisC (FSZ17_10745, A0A5B8Z3L8), hisC (FSZ17_14930, A0A5B8Z5M3)
  L-histidinol phosphate + 2-oxoglutarate = 3-(imidazol-4-yl)-2-oxopropyl phosphate + L-glutamate [RHEA:23744]
Step 8 of 9: histidinol-phosphatase (EC 3.1.3.15). Genes: hisJ (FSZ17_17690, A0A5B8Z7K6)
  L-histidinol phosphate + H2O = L-histidinol + phosphate [RHEA:14465]
Step 9 of 9: histidinol dehydrogenase (EC 1.1.1.23). Genes: hisD (FSZ17_20975, A0A5B8Z8U7)
  L-histidinol + 2 NAD(+) + H2O = L-histidine + 2 NADH + 3 H(+) [RHEA:20641]

Not placed at a step:
Other members. Genes: hisZ (FSZ17_20985, A0A5B8Z9M7)
